Pathway: Peroxisome - Daphnia magna (water flea)
KEGG pathway dmk04146
Organism: Daphnia magna (water flea) (Eukaryotes > Animals > other Arthropods > Crustaceans)
Derived from the reference map by orthology, which does not show that the pathway is active here.
Class: Cellular Processes > Transport and catabolism

Peroxisomes are essential organelles that play a key role in redox signalling and lipid homeostasis. They contribute to many crucial metabolic processes such as fatty acid oxidation, biosynthesis of ether lipids and free radical detoxification. The biogenesis of peroxisomes starts with the early peroxins PEX3, PEX16 and PEX19 and proceeds via several steps. The import of membrane proteins into peroxisomes needs PEX19 for recognition, targeting and insertion via docking at PEX3. Matrix proteins in the cytosol are recognized by peroxisomal targeting signals (PTS) and transported to the docking complex at the peroxisomal membrane. Peroxisomes' deficiencies lead to severe and often fatal inherited peroxisomal disorders (PD). PDs are usually classified in two groups. The first group is disorders of peroxisome biogenesis which include Zellweger syndrome, and the second group is single peroxisomal enzyme deficiencies.

[Interactions and regulation (reference wiring, genes placed by orthology)]
Pex1 is linked to Pex6 (relation type not given).
116915897 [PEX13] is linked to Pex14 (relation type not given).
Pex5 is linked to Pex14 (relation type not given).

[Genes]
116930665: LOW QUALITY PROTEIN: peroxisomal membrane protein PEX16 [K13335]
123469810: peroxisomal membrane protein PEX16-like [K13335]
Pex3 (116922005): peroxisomal biogenesis factor 3 isoform X1 [K13336]
Pex19 (116915657): peroxisomal biogenesis factor 19 [K13337]
Pmp70 (116917469): ATP-binding cassette sub-family [K05677; EC 7.6.2.4]
member: 2 [K05676, K05677; EC 7.6.2.4, 7.6.2.4]
(ALD),: member 2 [EC:7.6.2.4]
Pex1 (116918957): LOW QUALITY PROTEIN: peroxisome biogenesis factor 1 [K13338; EC 3.6.4.-]
Pex6 (116917912): peroxisome assembly factor 2 [K13339; EC 3.6.4.-]
Pex5 (116930936): peroxisomal targeting signal 1 receptor isoform X1 [K13342]
Pex14 (116930883): peroxisomal membrane protein PEX14 isoform X1 [K13343]
116915897: peroxisomal membrane protein PEX13 [K13344]
116932963: peroxisome assembly protein 12 [K13345]
123467048: LOW QUALITY PROTEIN: peroxisome assembly protein 12-like [K13345]
116921092: peroxisome biogenesis factor 10 [K13346; EC 2.3.2.27]
116936371: E3 ubiquitin-protein ligase Topors-like [K13346; EC 2.3.2.27]
Pex2 (116915965): peroxisome biogenesis factor 2 isoform X1 [K06664; EC 2.3.2.27, 2.3.2.36]
116916782: mpv17-like protein [K13348]
116921053: mpv17-like protein 2 [K13348]
Mpv17 (116933186): protein Mpv17 [K13348]
116933556: mpv17-like protein 2 [K13348]
116919232: peroxisomal membrane protein 4 [K13350]
116923004: peroxisomal membrane protein 11C [K13353]
Hacl (116930937): 2-hydroxyacyl-CoA lyase 1 isoform X1 [K12261; EC 4.1.2.63]
Amacr (116932063): alpha-methylacyl-CoA racemase isoform X1 [K01796; EC 5.1.99.4]
116920964: phytanoyl-CoA dioxygenase, peroxisomal [K00477; EC 1.14.11.18]
116921193: phytanoyl-CoA dioxygenase, peroxisomal [K00477; EC 1.14.11.18]
Acox3 (116915377): peroxisomal acyl-coenzyme
ACOX1 (116919064): probable peroxisomal acyl-coenzyme
116919439: probable peroxisomal acyl-coenzyme
Mfe2 (116931070): peroxisomal multifunctional enzyme type 2 [K12405; EC 1.1.1.-, 4.2.1.107, 4.2.1.119]
116921888: sterol carrier protein 2 [K08764; EC 2.3.1.176]
116921966: delta(3,5)-Delta(2,4)-dienoyl-CoA isomerase, mitochondrial-like [K12663; EC 5.3.3.21]
123475449: delta(3,5)-Delta(2,4)-dienoyl-CoA isomerase, mitochondrial-like [K12663; EC 5.3.3.21]
ABCD (116928831): ATP-binding cassette sub-family [K05676; EC 7.6.2.4]
116929436: lysosomal cobalamin transporter ABCD4 [K05678; EC 7.6.2.8]
116925897: long-chain-fatty-acid--CoA ligase 4 isoform X2 [K01897; EC 6.2.1.3]
116929305: long-chain-fatty-acid--CoA ligase 5 isoform X1 [K01897; EC 6.2.1.3]
116929306: long-chain-fatty-acid--CoA ligase 5 isoform X1 [K01897; EC 6.2.1.3]
116929308: long-chain-fatty-acid--CoA ligase 5 [K01897; EC 6.2.1.3]
116929844: LOW QUALITY PROTEIN: long-chain-fatty-acid--CoA ligase 4 [K01897; EC 6.2.1.3]
116931917: long-chain-fatty-acid--CoA ligase 4 [K01897; EC 6.2.1.3]
116933479: long-chain-fatty-acid--CoA ligase 4 isoform X1 [K01897; EC 6.2.1.3]
116918234: LOW QUALITY PROTEIN: enoyl-CoA delta isomerase 2 [K13239; EC 5.3.3.8]
116919430: enoyl-CoA delta isomerase 2 [K13239; EC 5.3.3.8]
116932597: NAD(P)H pyrophosphatase NUDT13, mitochondrial [K03426; EC 3.6.1.22]
116917485: nucleoside diphosphate-linked moiety X motif 19 [K13355; EC 3.6.1.77]
116919488: carnitine O-acetyltransferase [K00624; EC 2.3.1.7]
116919848: malonyl-CoA decarboxylase, mitochondrial isoform X1 [K01578; EC 4.1.1.9]
116929935: dihydroxyacetone phosphate acyltransferase isoform X1 [K00649; EC 2.3.1.42]
116916667: alkyldihydroxyacetonephosphate synthase, peroxisomal [K00803; EC 2.5.1.26]
116916668: alkyldihydroxyacetonephosphate synthase, peroxisomal [K00803; EC 2.5.1.26]
116916574: LOW QUALITY PROTEIN: putative fatty acyl-CoA reductase CG5065 [K13356; EC 1.2.1.84]
116916575: LOW QUALITY PROTEIN: putative fatty acyl-CoA reductase CG5065 [K13356; EC 1.2.1.84]
116916577: putative fatty acyl-CoA reductase CG5065 [K13356; EC 1.2.1.84]
116917209: putative fatty acyl-CoA reductase CG5065 [K13356; EC 1.2.1.84]
116917210: putative fatty acyl-CoA reductase CG5065 [K13356; EC 1.2.1.84]
116917675: putative fatty acyl-CoA reductase CG5065 [K13356; EC 1.2.1.84]
116918034: putative fatty acyl-CoA reductase CG5065 [K13356; EC 1.2.1.84]
116923545: putative fatty acyl-CoA reductase CG5065 [K13356; EC 1.2.1.84]
116925806: putative fatty acyl-CoA reductase CG5065 [K13356; EC 1.2.1.84]
116927455: mevalonate kinase [K00869; EC 2.7.1.36]
123474671: LOW QUALITY PROTEIN: mevalonate kinase-like [K00869; EC 2.7.1.36]
116921104: phosphomevalonate kinase [K13273; EC 2.7.4.2]
123471543: LOW QUALITY PROTEIN: phosphomevalonate kinase-like [K13273; EC 2.7.4.2]
Agxt (116919238): serine--pyruvate aminotransferase, mitochondrial [K00830; EC 2.6.1.44, 2.6.1.45, 2.6.1.51]
Daao2 (116929004): D-aspartate oxidase [K00273; EC 1.4.3.3]
Daao1 (116919886): LOW QUALITY PROTEIN: D-aspartate oxidase [K00272; EC 1.4.3.1]
Idh (116918845): isocitrate dehydrogenase [NADP] cytoplasmic [K00031; EC 1.1.1.42]
116928614: isocitrate dehydrogenase [NADP], mitochondrial [K00031; EC 1.1.1.42]
116926824: spermine oxidase [K00308; EC 1.5.3.13]
116931131: hydroxymethylglutaryl-CoA lyase, mitochondrial [K01640; EC 4.1.3.4]
Hao (116917930): hydroxyacid oxidase 1 [K11517; EC 1.1.3.15]
116926534: hydroxyacid oxidase 1 [K11517; EC 1.1.3.15]
116926893: catalase [K03781; EC 1.11.1.6]
116926720: peroxiredoxin-5, mitochondrial [K11187; EC 1.11.1.24]
116926721: peroxiredoxin-5, mitochondrial [K11187; EC 1.11.1.24]
116927776: peroxiredoxin-5, mitochondrial-like [K11187; EC 1.11.1.24]
116916331: superoxide dismutase [Cu-Zn] [K04565; EC 1.15.1.1]
116916332: superoxide dismutase [Cu-Zn] [K04565; EC 1.15.1.1]
116916775: superoxide dismutase [Cu-Zn] [K04565; EC 1.15.1.1]
116917586: superoxide dismutase [Cu-Zn] [K04565; EC 1.15.1.1]
116921895: superoxide dismutase [Cu-Zn] 2 [K04565; EC 1.15.1.1]
116922651: superoxide dismutase [Cu-Zn], chloroplastic [K04565; EC 1.15.1.1]
116923662: superoxide dismutase [Cu-Zn], chloroplastic [K04565; EC 1.15.1.1]
116921840: superoxide dismutase [Mn], mitochondrial isoform X1 [K04564; EC 1.15.1.1]
116926719: superoxide dismutase [Mn], mitochondrial [K04564; EC 1.15.1.1]
116927756: superoxide dismutase [Mn], mitochondrial-like [K04564; EC 1.15.1.1]
116926468: LOW QUALITY PROTEIN: nitric oxide synthase, brain [K13241; EC 1.14.13.39]
116935971: glutathione S-transferase kappa 1 [K13299; EC 2.5.1.18]
123466752: glutathione S-transferase kappa 1-like [K13299; EC 2.5.1.18]
123469363: glutathione S-transferase kappa 1-like [K13299; EC 2.5.1.18]
123469364: glutathione S-transferase kappa 1-like isoform X1 [K13299; EC 2.5.1.18]
116932201: LOW QUALITY PROTEIN: indole-3-acetaldehyde oxidase [K00106; EC 1.17.1.4, 1.17.3.2]
ry (116935997): xanthine dehydrogenase [K00106; EC 1.17.1.4, 1.17.3.2]
Dhrs4 (116916745): dehydrogenase/reductase SDR family member 4 [K11147; EC 1.1.-.-]
116927162: dehydrogenase/reductase SDR family member 4 [K11147; EC 1.1.-.-]
116927163: dehydrogenase/reductase SDR family member 4 [K11147; EC 1.1.-.-]
